5-phospho-alpha-D-ribose 1-diphosphate biosynthesis in Bifidobacterium reuteri DSM 23975

Class: Metabolic intermediate biosynthesis. Proteins placed by automatic annotation (unreviewed entries).

Sub-pathway: 5-phospho-alpha-D-ribose 1-diphosphate from D-ribose 5-phosphate (route I)
Step 1 of 1: ribose-phosphate diphosphokinase (EC 2.7.6.1). Genes: prs (BREU_1118, A0A087CRN3)
  D-ribose 5-phosphate + ATP = 5-phospho-alpha-D-ribose 1-diphosphate + AMP + H(+) [RHEA:15609]
